Pathway: One carbon pool by folate - Amycolatopsis cynarae
KEGG pathway acyn00670
Organism: Amycolatopsis cynarae (Prokaryotes > Bacteria > Actinomycetota > Amycolatopsis)
Derived from the reference map by orthology, which does not show that the pathway is active here.
Only part of this genome's gene assignments is listed here.
Class: Metabolism > Metabolism of cofactors and vitamins

Methionine degradation (module M00035, partly present)
1. L-Methionine => S-Adenosyl-L-methionine. Orthophosphate + Diphosphate + S-Adenosyl-L-methionine <=> ATP + L-Methionine + H2O (R00177, EC 2.5.1.6). Catalysed by S-adenosylmethionine synthetase: metK (ORV05_18795).
2. S-Adenosyl-L-methionine => S-Adenosyl-L-homocysteine. Reaction R04858.
3. S-Adenosyl-L-homocysteine => L-Homocysteine. S-Adenosyl-L-homocysteine + H2O <=> Adenosine + L-Homocysteine (R00192, EC 3.13.2.1). Catalysed by adenosylhomocysteinase: ahcY (ORV05_02835).
4. L-Serine + L-Homocysteine => L-Cystathionine. L-Serine + L-Homocysteine <=> L-Cystathionine + H2O (R01290, EC 4.2.1.22). Catalysed by cystathionine beta-synthase: ORV05_02270.

Further reactions
- Tetrahydrofolate <=> 5,10-Methylenetetrahydrofolate. 5,10-Methylenetetrahydrofolate + Glycine + H2O <=> Tetrahydrofolate + L-Serine (R00945, EC 2.1.2.1). Catalysed by glycine hydroxymethyltransferase: ORV05_35530.
- 5-Methyltetrahydrofolate <=> Tetrahydrofolate. 5-Methyltetrahydrofolate + L-Homocysteine <=> Tetrahydrofolate + L-Methionine (R00946, EC 2.1.1.13). Catalysed by 5-methyltetrahydrofolate--homocysteine methyltransferase: metH (ORV05_20135).
- Tetrahydrofolate <=> 5,10-Methylenetetrahydrofolate. [Protein]-S8-aminomethyldihydrolipoyllysine + Tetrahydrofolate <=> Dihydrolipoylprotein + 5,10-Methylenetetrahydrofolate + Ammonia (R04125, EC 2.1.2.10). Catalysed by glycine cleavage system T protein (aminomethyltransferase): gcvT (ORV05_04485).
- 5,10-Methylenetetrahydrofolate <=> Tetrahydrofolate. 5,10-Methylenetetrahydrofolate + dUMP + NADPH + H+ <=> Tetrahydrofolate + dTMP + NADP+ (R06613, EC 2.1.1.148). Catalysed by thymidylate synthase (FAD): thyX (ORV05_22170).
- 5,10-Methenyltetrahydrofolate => Folinic acid. Folinic acid <=> 5,10-Methenyltetrahydrofolate + H2O (R02300, EC 2.1.2.10). Catalysed by glycine cleavage system T protein (aminomethyltransferase): gcvT.
- 5,10-Methenyltetrahydrofolate => Tetrahydrofolate. 5'-Phosphoribosylglycinamide + 5,10-Methenyltetrahydrofolate + H2O <=> 5'-Phosphoribosyl-N-formylglycinamide + Tetrahydrofolate (R04326, EC 2.1.2.2). Catalysed by phosphoribosylglycinamide formyltransferase 1: purN (ORV05_29720).
- 10-Formyltetrahydrofolate => Tetrahydrofolate. 10-Formyltetrahydrofolate + H2O <=> Formate + Tetrahydrofolate (R00944, EC 3.5.1.10). Catalysed by formyltetrahydrofolate deformylase: purU (ORV05_30995).
- 10-Formyltetrahydrofolate <=> Tetrahydrofolate. 10-Formyltetrahydrofolate + 5'-Phosphoribosylglycinamide <=> Tetrahydrofolate + 5'-Phosphoribosyl-N-formylglycinamide (R04325, EC 2.1.2.2). Catalysed by phosphoribosylglycinamide formyltransferase 1: purN.
- 10-Formyltetrahydrofolate <=> Tetrahydrofolate. 10-Formyltetrahydrofolate + 1-(5'-Phosphoribosyl)-5-amino-4-imidazolecarboxamide <=> Tetrahydrofolate + 1-(5'-Phosphoribosyl)-5-formamido-4-imidazolecarboxamide (R04560, EC 2.1.2.3). Catalysed by phosphoribosylaminoimidazolecarboxamide formyltransferase / IMP cyclohydrolase: purH (ORV05_29715).
- L-Homocysteine => L-Methionine. S-Methyl-L-methionine + L-Homocysteine <=> 2 L-Methionine (R11063, EC 2.1.1.10). Catalysed by homocysteine S-methyltransferase: mmuM (ORV05_20945).

Other genes on the map
- gcvP (ORV05_04480): glycine cleavage system P protein (glycine dehydrogenase) [K00281; EC 1.4.4.2]
- lpdA (ORV05_04650): dihydrolipoyl dehydrogenase [K00382; EC 1.8.1.4]
- lpdA (ORV05_05560): dihydrolipoyl dehydrogenase [K00382; EC 1.8.1.4]
- gcvH (ORV05_20365): glycine cleavage system H protein [K02437]

Modules complete in this genome
- Glycine cleavage system (M00621)
